EMBL GEMs Desulfovibrio africanus str Walvis Bay: NAD Metabolism
Organism: Desulfovibrio africanus str Walvis Bay
6 reactions and 3 genes.
The model file names no subsystems; reactions are grouped by the subsystem or pathway that their identifiers have in BiGG, VMH, KEGG or MetaCyc, so a group may be only a fragment of its pathway.

reaction | equation | compartment | EC | gene rule | PMID
NADS2: Nicotinate-mononucleotide adenylyltransferase | ATP + Deamino-NAD+ + L-Glutamine + H2O -> AMP + L-Glutamate + H+ + NAD+ + Diphosphate | cytosol | 6.3.5.1 | WP_014259563.1 | -
NMNHYD: Nicotinamide ribonucleotide phosphohydrolase | H2O + NMN -> Phosphate + N Ribosylnicotinamide C11H15N2O5 | cytosol | 3.1.3.5 | WP_014260416.1 | -
PNP: Purine nucleoside phosphorylase | Phosphate + N Ribosylnicotinamide C11H15N2O5 <-> H+ + Nicotinamide + Alpha-D-Ribose 1-phosphate | cytosol | 2.4.2.1 | WP_014260305.1 | -
NP1: Nucleotide phosphatase | H+ + Nicotinate + Alpha-D-Ribose 1-phosphate -> Phosphate + Nicotinate D-ribonucleoside | cytosol | 2.4.2.1 | WP_014260305.1 | -
NICRNS: Nicotinate D-ribonucleotide synthase (ATP) | ATP + Nicotinate D-ribonucleoside -> ADP + H+ + Nicotinate D-ribonucleotide | cytosol | 2.7.1.173 | - | -
NT5C: 5'-nucleotidase | H2O + Nicotinate D-ribonucleotide -> Phosphate + Nicotinate D-ribonucleoside | cytosol | 3.1.3.5 | WP_014260416.1 | -